Phosphatidylethanolamine biosynthesis in Afipia clevelandensis ATCC 49720

Class: Phospholipid metabolism. Proteins placed by automatic annotation (unreviewed entries).

Sub-pathway: phosphatidylethanolamine from CDP-diacylglycerol
Step 2 of 2: phosphatidylserine decarboxylase (EC 4.1.1.65). Genes: psd (HMPREF9696_00415, K8PJR7)
  a 1,2-diacyl-sn-glycero-3-phospho-L-serine + H(+) = a 1,2-diacyl-sn-glycero-3-phosphoethanolamine + CO2 [RHEA:20828]
